# Vesicle trafficking > post-Golgi trafficking > target membrane fusion > membrane fusion complexes > Qc-type SNARE components > SFT12-group component

Organism: Allium sativum
Source: MapMan bin assignment (PLAZA 5.0)

Genes assigned to this bin (2):
- Asa7G00264
- Asa7G05376

Identifier: 22.3.5.1.4.5
Parent bin: Vesicle trafficking > post-Golgi trafficking > target membrane fusion > membrane fusion complexes > Qc-type SNARE components
